DNA replication in Corynebacterium doosanense CAU 212 = DSM 45436

Class: Genetic information processing. Proteins placed by automatic annotation (unreviewed entries).

Member: ribonucleoside-diphosphate reductase (EC 1.17.4.1). Genes: CDOO_11030 (A0A097IHX3), CDOO_11040 (A0A097IHZ0)
  a 2'-deoxyribonucleoside 5'-diphosphate + [thioredoxin]-disulfide + H2O = a ribonucleoside 5'-diphosphate + [thioredoxin]-dithiol [RHEA:23252]
